# Glycerolipid metabolism - Corynebacterium humireducens
KEGG pathway chm00561
Organism: Corynebacterium humireducens (Prokaryotes > Bacteria > Actinomycetota > Corynebacterium)
The steps and any description are KEGG's general ones. This genome's genes are matched to them by orthology.
Class: Metabolism > Lipid metabolism

Reactions:
* 1-Acyl-sn-glycerol 3-phosphate => Phosphatidate. Phosphatidate + CoA <=> 1-Acyl-sn-glycerol 3-phosphate + Acyl-CoA (R02241, EC 2.3.1.51). Catalysed by 1-acyl-sn-glycerol-3-phosphate acyltransferase: B842_08835.
* 1,2-Diacyl-sn-glycerol => Triacylglycerol. Triacylglycerol + CoA <=> 1,2-Diacyl-sn-glycerol + Acyl-CoA (R02251, EC 2.3.1.20). Catalysed by diacylglycerol O-acyltransferase / trehalose O-mycolyltransferase / mycolyltransferase Ag85: B842_12040.
* sn-Glycerol 3-phosphate => Glycerol. sn-Glycerol 3-phosphate + H2O <=> Glycerol + Orthophosphate (R00841, EC 3.1.3.21). Catalysed by glycerol-1-phosphatase: B842_06280.
* Glycerol => sn-Glycerol 3-phosphate. ATP + Glycerol <=> ADP + sn-Glycerol 3-phosphate (R00847, EC 2.7.1.30). Catalysed by glycerol kinase: glpK (B842_12100).
* D-Glyceraldehyde <=> D-Glycerate. D-Glyceraldehyde + NAD+ + H2O <=> D-Glycerate + NADH + H+ (R01752, EC 1.2.1.3). Catalysed by aldehyde dehydrogenase (NAD+): B842_10140.
* D-Glycerate => 2-Phospho-D-glycerate. D-Glycerate + ATP <=> 2-Phospho-D-glycerate + ADP (R08572, EC 2.7.1.165). Catalysed by glycerate 2-kinase: B842_08425.
* Glycerol <=> D-Glyceraldehyde. Glycerol + NADP+ <=> D-Glyceraldehyde + NADPH + H+ (R01041, EC 1.1.1.2). Catalysed by alcohol dehydrogenase (NADP+): B842_00645.
